IMP biosynthesis via salvage pathway in Succiniclasticum ruminis

Class: Purine metabolism. Proteins placed by automatic annotation (unreviewed entries).

Sub-pathway: IMP from hypoxanthine
Step 1 of 1: hypoxanthine phosphoribosyltransferase (EC 2.4.2.8). Genes: SAMN04487864_11429 (A0A1G6NKD7)
  IMP + diphosphate = hypoxanthine + 5-phospho-alpha-D-ribose 1-diphosphate [RHEA:17973]
  GMP + diphosphate = guanine + 5-phospho-alpha-D-ribose 1-diphosphate [RHEA:25424]
